Organism: Allium sativum
Source: MapMan bin assignment (PLAZA 5.0)

Genes assigned to this bin (3):
- Asa4G02221
- Asa4G06429
- Asa7G00968

MapMan bin: Vesicle trafficking > post-Golgi trafficking > vesicle tethering > RAB-GTPase activities > D-class RAB GTPase
Identifier: 22.3.4.1.4
Parent bin: Vesicle trafficking > post-Golgi trafficking > vesicle tethering > RAB-GTPase activities
